Siroheme biosynthesis in Actinomadura verrucosospora

Class: Porphyrin-containing compound metabolism. Proteins placed by automatic annotation (unreviewed entries).

Sub-pathway: sirohydrochlorin from precorrin-2
Step 1 of 1: precorrin-2 dehydrogenase (EC 1.3.1.76). Genes: ACTIVE_3135 (A0A7D3ZEZ2)
  precorrin-2 + NAD(+) = sirohydrochlorin + NADH + 2 H(+) [RHEA:15613]
